Transport in Lelliottia amnigena (part 2 of 4)
Subsystem of Lelliottia_amnigena_S31_bc31__testmultiplegenomes_RAST_fbamodel_SEED_model (TheMEMOLab/SalmonMicrobialGenomeAtlas_SMGA), a genome-scale metabolic model of Lelliottia amnigena. It holds 203 reactions and 652 genes.
The model file names no subsystems; reactions are grouped by the subsystem or pathway that their identifiers have in BiGG, VMH, KEGG or MetaCyc, so a group may be only a fragment of its pathway.

57. arginine/ornithine antiporter (periplasm)
   L-Arginine [extracellular_0] + Ornithine [cytosol_0] <=> L-Arginine [cytosol_0] + Ornithine [extracellular_0]
   Genes: Lelliottia_amnigena_S31_bc31__testmultiplegenomes.RAST.CDS.5409 or Lelliottia_amnigena_S31_bc31__testmultiplegenomes.RAST.CDS.5408 or Lelliottia_amnigena_S31_bc31__testmultiplegenomes.RAST.CDS.1353 or Lelliottia_amnigena_S31_bc31__testmultiplegenomes.RAST.CDS.1352

58. ARGt2
   H+ [extracellular_0] + L-Arginine [extracellular_0] <=> L-Arginine [cytosol_0] + H+ [cytosol_0]
   Genes: unknown gene

59. THRt2
   H+ [extracellular_0] + L-Threonine [extracellular_0] <=> H+ [cytosol_0] + L-Threonine [cytosol_0]
   Genes: Lelliottia_amnigena_S31_bc31__testmultiplegenomes.RAST.CDS.3179

60. Cadmium translocating P type ATPase, EC 3.6.3.3, 3.6.3.46, 3.A.3.-.-
   H2O [cytosol_0] + ATP [cytosol_0] + Cd2+ [cytosol_0] => ADP [cytosol_0] + Phosphate [cytosol_0] + H+ [cytosol_0] + Cd2+ [extracellular_0]
   Genes: Lelliottia_amnigena_S31_bc31__testmultiplegenomes.RAST.CDS.439 or Lelliottia_amnigena_S31_bc31__testmultiplegenomes.RAST.CDS.5504 or Lelliottia_amnigena_S31_bc31__testmultiplegenomes.RAST.CDS.5496 or Lelliottia_amnigena_S31_bc31__testmultiplegenomes.RAST.CDS.440 or Lelliottia_amnigena_S31_bc31__testmultiplegenomes.RAST.CDS.438 or Lelliottia_amnigena_S31_bc31__testmultiplegenomes.RAST.CDS.448 or Lelliottia_amnigena_S31_bc31__testmultiplegenomes.RAST.CDS.446 or Lelliottia_amnigena_S31_bc31__testmultiplegenomes.RAST.CDS.444 or Lelliottia_amnigena_S31_bc31__testmultiplegenomes.RAST.CDS.2683 or Lelliottia_amnigena_S31_bc31__testmultiplegenomes.RAST.CDS.445 or Lelliottia_amnigena_S31_bc31__testmultiplegenomes.RAST.CDS.2682 or Lelliottia_amnigena_S31_bc31__testmultiplegenomes.RAST.CDS.5500 or Lelliottia_amnigena_S31_bc31__testmultiplegenomes.RAST.CDS.437 or Lelliottia_amnigena_S31_bc31__testmultiplegenomes.RAST.CDS.5499 or Lelliottia_amnigena_S31_bc31__testmultiplegenomes.RAST.CDS.447 or Lelliottia_amnigena_S31_bc31__testmultiplegenomes.RAST.CDS.5498 or Lelliottia_amnigena_S31_bc31__testmultiplegenomes.RAST.CDS.2684 or Lelliottia_amnigena_S31_bc31__testmultiplegenomes.RAST.CDS.441 or Lelliottia_amnigena_S31_bc31__testmultiplegenomes.RAST.CDS.5502 or Lelliottia_amnigena_S31_bc31__testmultiplegenomes.RAST.CDS.5501

61. Cob(1)alamin transport via ABC system (periplasm), EC 3.6.3.33
   H2O [cytosol_0] + ATP [cytosol_0] + Cbl [extracellular_0] => ADP [cytosol_0] + Phosphate [cytosol_0] + H+ [cytosol_0] + Cbl [cytosol_0]
   Genes: Lelliottia_amnigena_S31_bc31__testmultiplegenomes.RAST.CDS.2433 or (Lelliottia_amnigena_S31_bc31__testmultiplegenomes.RAST.CDS.872 or Lelliottia_amnigena_S31_bc31__testmultiplegenomes.RAST.CDS.871 or Lelliottia_amnigena_S31_bc31__testmultiplegenomes.RAST.CDS.873) or (Lelliottia_amnigena_S31_bc31__testmultiplegenomes.RAST.CDS.4092 or Lelliottia_amnigena_S31_bc31__testmultiplegenomes.RAST.CDS.4093 or Lelliottia_amnigena_S31_bc31__testmultiplegenomes.RAST.CDS.4094) or Lelliottia_amnigena_S31_bc31__testmultiplegenomes.RAST.CDS.4058

62. INSt2r
   H+ [extracellular_0] + Inosine [extracellular_0] <=> H+ [cytosol_0] + Inosine [cytosol_0]
   Genes: Lelliottia_amnigena_S31_bc31__testmultiplegenomes.RAST.CDS.3471

63. ATP phosphohydrolase glycerol 3 phosphate importing, EC 3.6.3.20, 7.6.2.j
   H2O [cytosol_0] + ATP [cytosol_0] + Glycerol-3-phosphate [extracellular_0] => ADP [cytosol_0] + Phosphate [cytosol_0] + H+ [cytosol_0] + Glycerol-3-phosphate [cytosol_0]
   Genes: Lelliottia_amnigena_S31_bc31__testmultiplegenomes.RAST.CDS.2715 or Lelliottia_amnigena_S31_bc31__testmultiplegenomes.RAST.CDS.2710 or (Lelliottia_amnigena_S31_bc31__testmultiplegenomes.RAST.CDS.2714 or Lelliottia_amnigena_S31_bc31__testmultiplegenomes.RAST.CDS.2713) or (Lelliottia_amnigena_S31_bc31__testmultiplegenomes.RAST.CDS.2712 or Lelliottia_amnigena_S31_bc31__testmultiplegenomes.RAST.CDS.2711)

64. glycerol-3-phosphate transport in via proton symport
   H+ [extracellular_0] + Glycerol-3-phosphate [extracellular_0] <=> H+ [cytosol_0] + Glycerol-3-phosphate [cytosol_0]
   Genes: Lelliottia_amnigena_S31_bc31__testmultiplegenomes.RAST.CDS.7046 or Lelliottia_amnigena_S31_bc31__testmultiplegenomes.RAST.CDS.7045 or Lelliottia_amnigena_S31_bc31__testmultiplegenomes.RAST.CDS.7044

65. Glucose dehydrogenase (ubiquinone-8 as acceptor) (periplasm)
   H2O [cytosol_0] + D-Glucose [cytosol_0] + Ubiquinone-8 [extracellular_0] => H+ [cytosol_0] + GLCN [cytosol_0] + Ubiquinol-8 [extracellular_0]
   Genes: (Lelliottia_amnigena_S31_bc31__testmultiplegenomes.RAST.CDS.5981 or Lelliottia_amnigena_S31_bc31__testmultiplegenomes.RAST.CDS.5980) or (Lelliottia_amnigena_S31_bc31__testmultiplegenomes.RAST.CDS.912 or Lelliottia_amnigena_S31_bc31__testmultiplegenomes.RAST.CDS.911)

66. D gluconate transport via proton symport reversible
   H+ [extracellular_0] + GLCN [extracellular_0] <=> H+ [cytosol_0] + GLCN [cytosol_0]
   Genes: Lelliottia_amnigena_S31_bc31__testmultiplegenomes.RAST.CDS.2765

67. Urea-ABC transport
   H2O [cytosol_0] + ATP [cytosol_0] + Urea [extracellular_0] => ADP [cytosol_0] + Phosphate [cytosol_0] + H+ [cytosol_0] + Urea [cytosol_0]
   Genes: (Lelliottia_amnigena_S31_bc31__testmultiplegenomes.RAST.CDS.5030 or Lelliottia_amnigena_S31_bc31__testmultiplegenomes.RAST.CDS.5031 or Lelliottia_amnigena_S31_bc31__testmultiplegenomes.RAST.CDS.5032) or Lelliottia_amnigena_S31_bc31__testmultiplegenomes.RAST.CDS.5035 or (Lelliottia_amnigena_S31_bc31__testmultiplegenomes.RAST.CDS.5029 or Lelliottia_amnigena_S31_bc31__testmultiplegenomes.RAST.CDS.5028) or (Lelliottia_amnigena_S31_bc31__testmultiplegenomes.RAST.CDS.5026 or Lelliottia_amnigena_S31_bc31__testmultiplegenomes.RAST.CDS.5027) or (Lelliottia_amnigena_S31_bc31__testmultiplegenomes.RAST.CDS.5034 or Lelliottia_amnigena_S31_bc31__testmultiplegenomes.RAST.CDS.5033)

68. Transport of cytidine extracellular
   H+ [extracellular_0] + Cytidine [extracellular_0] <=> H+ [cytosol_0] + Cytidine [cytosol_0]
   Genes: Lelliottia_amnigena_S31_bc31__testmultiplegenomes.RAST.CDS.3471

69. calcium transport in/out via proton antiporter, EC 2.A.19.-.-
   Ca2+ [cytosol_0] + H+ [extracellular_0] <=> Ca2+ [extracellular_0] + H+ [cytosol_0]
   Genes: Lelliottia_amnigena_S31_bc31__testmultiplegenomes.RAST.CDS.3066 or (Lelliottia_amnigena_S31_bc31__testmultiplegenomes.RAST.CDS.7937 or Lelliottia_amnigena_S31_bc31__testmultiplegenomes.RAST.CDS.7936)

70. Transport of thymidine extracellular
   H+ [extracellular_0] + Thymidine [extracellular_0] <=> H+ [cytosol_0] + Thymidine [cytosol_0]
   Genes: Lelliottia_amnigena_S31_bc31__testmultiplegenomes.RAST.CDS.3471

71. L-arabinose transport via proton symport
   H+ [extracellular_0] + L-Arabinose [extracellular_0] <=> H+ [cytosol_0] + L-Arabinose [cytosol_0]
   Genes: Lelliottia_amnigena_S31_bc31__testmultiplegenomes.RAST.CDS.3590 or Lelliottia_amnigena_S31_bc31__testmultiplegenomes.RAST.CDS.3589

72. oligopeptide transporting ATPase, EC 3.6.3.23, 3.A.1.5.-
   H2O [cytosol_0] + ATP [cytosol_0] + Cys-Gly [extracellular_0] => ADP [cytosol_0] + Phosphate [cytosol_0] + H+ [cytosol_0] + Cys-Gly [cytosol_0]
   Genes: (Lelliottia_amnigena_S31_bc31__testmultiplegenomes.RAST.CDS.1797 or Lelliottia_amnigena_S31_bc31__testmultiplegenomes.RAST.CDS.1798) or (Lelliottia_amnigena_S31_bc31__testmultiplegenomes.RAST.CDS.1795 or Lelliottia_amnigena_S31_bc31__testmultiplegenomes.RAST.CDS.1794) or (Lelliottia_amnigena_S31_bc31__testmultiplegenomes.RAST.CDS.1803 or Lelliottia_amnigena_S31_bc31__testmultiplegenomes.RAST.CDS.1801 or Lelliottia_amnigena_S31_bc31__testmultiplegenomes.RAST.CDS.1802) or (Lelliottia_amnigena_S31_bc31__testmultiplegenomes.RAST.CDS.1799 or Lelliottia_amnigena_S31_bc31__testmultiplegenomes.RAST.CDS.1800) or Lelliottia_amnigena_S31_bc31__testmultiplegenomes.RAST.CDS.1796

73. nickel transport via ABC system, EC 3.6.3.24, 7.2.2.i
   H2O [cytosol_0] + ATP [cytosol_0] + Ni2+ [extracellular_0] => ADP [cytosol_0] + Phosphate [cytosol_0] + H+ [cytosol_0] + Ni2+ [cytosol_0]
   Genes: Lelliottia_amnigena_S31_bc31__testmultiplegenomes.RAST.CDS.3825 or (Lelliottia_amnigena_S31_bc31__testmultiplegenomes.RAST.CDS.3832 or Lelliottia_amnigena_S31_bc31__testmultiplegenomes.RAST.CDS.3833 or Lelliottia_amnigena_S31_bc31__testmultiplegenomes.RAST.CDS.3834) or (Lelliottia_amnigena_S31_bc31__testmultiplegenomes.RAST.CDS.3826 or Lelliottia_amnigena_S31_bc31__testmultiplegenomes.RAST.CDS.3827 or Lelliottia_amnigena_S31_bc31__testmultiplegenomes.RAST.CDS.3828) or (Lelliottia_amnigena_S31_bc31__testmultiplegenomes.RAST.CDS.262 or Lelliottia_amnigena_S31_bc31__testmultiplegenomes.RAST.CDS.7289 or Lelliottia_amnigena_S31_bc31__testmultiplegenomes.RAST.CDS.785 or Lelliottia_amnigena_S31_bc31__testmultiplegenomes.RAST.CDS.7290 or Lelliottia_amnigena_S31_bc31__testmultiplegenomes.RAST.CDS.786 or Lelliottia_amnigena_S31_bc31__testmultiplegenomes.RAST.CDS.783 or Lelliottia_amnigena_S31_bc31__testmultiplegenomes.RAST.CDS.261 or Lelliottia_amnigena_S31_bc31__testmultiplegenomes.RAST.CDS.784 or Lelliottia_amnigena_S31_bc31__testmultiplegenomes.RAST.CDS.782) or (Lelliottia_amnigena_S31_bc31__testmultiplegenomes.RAST.CDS.3831 or Lelliottia_amnigena_S31_bc31__testmultiplegenomes.RAST.CDS.3829 or Lelliottia_amnigena_S31_bc31__testmultiplegenomes.RAST.CDS.3830) or (Lelliottia_amnigena_S31_bc31__testmultiplegenomes.RAST.CDS.3837 or Lelliottia_amnigena_S31_bc31__testmultiplegenomes.RAST.CDS.3835 or Lelliottia_amnigena_S31_bc31__testmultiplegenomes.RAST.CDS.3836 or Lelliottia_amnigena_S31_bc31__testmultiplegenomes.RAST.CDS.3838) or (Lelliottia_amnigena_S31_bc31__testmultiplegenomes.RAST.CDS.776 or Lelliottia_amnigena_S31_bc31__testmultiplegenomes.RAST.CDS.260 or Lelliottia_amnigena_S31_bc31__testmultiplegenomes.RAST.CDS.259 or Lelliottia_amnigena_S31_bc31__testmultiplegenomes.RAST.CDS.7288 or Lelliottia_amnigena_S31_bc31__testmultiplegenomes.RAST.CDS.775) or Lelliottia_amnigena_S31_bc31__testmultiplegenomes.RAST.CDS.3766 or (Lelliottia_amnigena_S31_bc31__testmultiplegenomes.RAST.CDS.778 or Lelliottia_amnigena_S31_bc31__testmultiplegenomes.RAST.CDS.777 or Lelliottia_amnigena_S31_bc31__testmultiplegenomes.RAST.CDS.7287 or Lelliottia_amnigena_S31_bc31__testmultiplegenomes.RAST.CDS.779 or Lelliottia_amnigena_S31_bc31__testmultiplegenomes.RAST.CDS.258)

74. hexanesulfonate transport via ABC system
   H2O [cytosol_0] + ATP [cytosol_0] + hexanesulfonate [extracellular_0] => ADP [cytosol_0] + Phosphate [cytosol_0] + H+ [cytosol_0] + hexanesulfonate [cytosol_0]
   Genes: Lelliottia_amnigena_S31_bc31__testmultiplegenomes.RAST.CDS.5750 or (Lelliottia_amnigena_S31_bc31__testmultiplegenomes.RAST.CDS.5754 or Lelliottia_amnigena_S31_bc31__testmultiplegenomes.RAST.CDS.5753)

75. potassium irreversible transport via proton symporter, EC 2.A.37.-.-
   H+ [extracellular_0] + K+ [extracellular_0] <=> H+ [cytosol_0] + K+ [cytosol_0]
   Genes: Lelliottia_amnigena_S31_bc31__testmultiplegenomes.RAST.CDS.2909 or (Lelliottia_amnigena_S31_bc31__testmultiplegenomes.RAST.CDS.2218 or Lelliottia_amnigena_S31_bc31__testmultiplegenomes.RAST.CDS.2219 or Lelliottia_amnigena_S31_bc31__testmultiplegenomes.RAST.CDS.2217) or (Lelliottia_amnigena_S31_bc31__testmultiplegenomes.RAST.CDS.2555 or Lelliottia_amnigena_S31_bc31__testmultiplegenomes.RAST.CDS.2557 or Lelliottia_amnigena_S31_bc31__testmultiplegenomes.RAST.CDS.2556)

76. NMN permease (periplasm)
   Nicotinamide ribonucleotide [extracellular_0] <=> Nicotinamide ribonucleotide [cytosol_0]
   Genes: Lelliottia_amnigena_S31_bc31__testmultiplegenomes.RAST.CDS.10 or Lelliottia_amnigena_S31_bc31__testmultiplegenomes.RAST.CDS.9

77. Transport of deoxyadenosine extracellular
   H+ [extracellular_0] + Deoxyadenosine [extracellular_0] <=> H+ [cytosol_0] + Deoxyadenosine [cytosol_0]
   Genes: Lelliottia_amnigena_S31_bc31__testmultiplegenomes.RAST.CDS.3471

78. zinc transport via ABC system, EC 3.A.1.15.-, 7.2.2.s
   H2O [cytosol_0] + ATP [cytosol_0] + Zn2+ [extracellular_0] => ADP [cytosol_0] + Phosphate [cytosol_0] + Zn2+ [cytosol_0] + H+ [cytosol_0]
   Genes: (Lelliottia_amnigena_S31_bc31__testmultiplegenomes.RAST.CDS.3779 or Lelliottia_amnigena_S31_bc31__testmultiplegenomes.RAST.CDS.3778 or Lelliottia_amnigena_S31_bc31__testmultiplegenomes.RAST.CDS.7775) or (Lelliottia_amnigena_S31_bc31__testmultiplegenomes.RAST.CDS.7773 or Lelliottia_amnigena_S31_bc31__testmultiplegenomes.RAST.CDS.3776 or Lelliottia_amnigena_S31_bc31__testmultiplegenomes.RAST.CDS.3777) or (Lelliottia_amnigena_S31_bc31__testmultiplegenomes.RAST.CDS.3775 or Lelliottia_amnigena_S31_bc31__testmultiplegenomes.RAST.CDS.3774 or Lelliottia_amnigena_S31_bc31__testmultiplegenomes.RAST.CDS.7774)

79. FE3t4
   fe3 [extracellular_0] => fe3 [cytosol_0]
   Genes: (Lelliottia_amnigena_S31_bc31__testmultiplegenomes.RAST.CDS.5621 or Lelliottia_amnigena_S31_bc31__testmultiplegenomes.RAST.CDS.5620 or Lelliottia_amnigena_S31_bc31__testmultiplegenomes.RAST.CDS.5618 or Lelliottia_amnigena_S31_bc31__testmultiplegenomes.RAST.CDS.5619) and (Lelliottia_amnigena_S31_bc31__testmultiplegenomes.RAST.CDS.5623 or Lelliottia_amnigena_S31_bc31__testmultiplegenomes.RAST.CDS.5624 or Lelliottia_amnigena_S31_bc31__testmultiplegenomes.RAST.CDS.5625 or Lelliottia_amnigena_S31_bc31__testmultiplegenomes.RAST.CDS.5622)

80. Uridine permease
   H+ [extracellular_0] + Uridine [extracellular_0] <=> H+ [cytosol_0] + Uridine [cytosol_0]
   Genes: Lelliottia_amnigena_S31_bc31__testmultiplegenomes.RAST.CDS.3471

81. Hexadecanoate transport via proton symport
   H+ [extracellular_0] + Palmitate [extracellular_0] <=> H+ [cytosol_0] + Palmitate [cytosol_0]
   Genes: Lelliottia_amnigena_S31_bc31__testmultiplegenomes.RAST.CDS.6905 or Lelliottia_amnigena_S31_bc31__testmultiplegenomes.RAST.CDS.4976 or Lelliottia_amnigena_S31_bc31__testmultiplegenomes.RAST.CDS.4978 or Lelliottia_amnigena_S31_bc31__testmultiplegenomes.RAST.CDS.6904

82. ATP phosphohydrolase polar amino acid importing, EC 3.6.3.21
   H2O [cytosol_0] + ATP [cytosol_0] + L-Histidine [extracellular_0] => ADP [cytosol_0] + Phosphate [cytosol_0] + H+ [cytosol_0] + L-Histidine [cytosol_0]
   Genes: (Lelliottia_amnigena_S31_bc31__testmultiplegenomes.RAST.CDS.6952 or Lelliottia_amnigena_S31_bc31__testmultiplegenomes.RAST.CDS.6951) or Lelliottia_amnigena_S31_bc31__testmultiplegenomes.RAST.CDS.6956 or (Lelliottia_amnigena_S31_bc31__testmultiplegenomes.RAST.CDS.6954 or Lelliottia_amnigena_S31_bc31__testmultiplegenomes.RAST.CDS.6955) or Lelliottia_amnigena_S31_bc31__testmultiplegenomes.RAST.CDS.6953 or (Lelliottia_amnigena_S31_bc31__testmultiplegenomes.RAST.CDS.6958 or Lelliottia_amnigena_S31_bc31__testmultiplegenomes.RAST.CDS.6957 or Lelliottia_amnigena_S31_bc31__testmultiplegenomes.RAST.CDS.6959)

83. HISt2
   L-Histidine [extracellular_0] + H+ [extracellular_0] <=> L-Histidine [cytosol_0] + H+ [cytosol_0]
   Genes: unknown gene

84. Transport of deoxycytidine extracellular
   H+ [extracellular_0] + Deoxycytidine [extracellular_0] <=> H+ [cytosol_0] + Deoxycytidine [cytosol_0]
   Genes: Lelliottia_amnigena_S31_bc31__testmultiplegenomes.RAST.CDS.3471 or (Lelliottia_amnigena_S31_bc31__testmultiplegenomes.RAST.CDS.5628 or Lelliottia_amnigena_S31_bc31__testmultiplegenomes.RAST.CDS.6865 or Lelliottia_amnigena_S31_bc31__testmultiplegenomes.RAST.CDS.6864 or Lelliottia_amnigena_S31_bc31__testmultiplegenomes.RAST.CDS.5629 or Lelliottia_amnigena_S31_bc31__testmultiplegenomes.RAST.CDS.6866)

85. ethanesulfonate transport via ABC system
   H2O [cytosol_0] + ATP [cytosol_0] + ethanesulfonate [extracellular_0] => ADP [cytosol_0] + Phosphate [cytosol_0] + H+ [cytosol_0] + ethanesulfonate [cytosol_0]
   Genes: Lelliottia_amnigena_S31_bc31__testmultiplegenomes.RAST.CDS.5750 or (Lelliottia_amnigena_S31_bc31__testmultiplegenomes.RAST.CDS.5753 or Lelliottia_amnigena_S31_bc31__testmultiplegenomes.RAST.CDS.5754)

86. 2-dehydro-3-deoxy-D-gluconate transport via proton symport, reversible
   H+ [extracellular_0] + 2-keto-3-deoxygluconate [extracellular_0] <=> H+ [cytosol_0] + 2-keto-3-deoxygluconate [cytosol_0]
   Genes: Lelliottia_amnigena_S31_bc31__testmultiplegenomes.RAST.CDS.1603 or Lelliottia_amnigena_S31_bc31__testmultiplegenomes.RAST.CDS.1602

87. D serine transport via proton symport, EC 2.A.3.1.-
   H+ [extracellular_0] + D-Serine [extracellular_0] <=> H+ [cytosol_0] + D-Serine [cytosol_0]
   Genes: Lelliottia_amnigena_S31_bc31__testmultiplegenomes.RAST.CDS.1470

88. SERt2, EC 2.A.42.-.-
   L-Serine [extracellular_0] + H+ [extracellular_0] <=> L-Serine [cytosol_0] + H+ [cytosol_0]
   Genes: Lelliottia_amnigena_S31_bc31__testmultiplegenomes.RAST.CDS.1470 or (Lelliottia_amnigena_S31_bc31__testmultiplegenomes.RAST.CDS.3671 or Lelliottia_amnigena_S31_bc31__testmultiplegenomes.RAST.CDS.3672)

89. ferrichrome transport via ABC system
   H2O [cytosol_0] + ATP [cytosol_0] + Ferrichrome [extracellular_0] => ADP [cytosol_0] + Phosphate [cytosol_0] + H+ [cytosol_0] + Ferrichrome [cytosol_0]
   Genes: Lelliottia_amnigena_S31_bc31__testmultiplegenomes.RAST.CDS.879 and Lelliottia_amnigena_S31_bc31__testmultiplegenomes.RAST.CDS.881 and Lelliottia_amnigena_S31_bc31__testmultiplegenomes.RAST.CDS.880

90. D methionine transport via ABC system, EC 7.4.2.j
   H2O [cytosol_0] + ATP [cytosol_0] + D-Methionine [extracellular_0] => ADP [cytosol_0] + Phosphate [cytosol_0] + H+ [cytosol_0] + D-Methionine [cytosol_0]
   Genes: (Lelliottia_amnigena_S31_bc31__testmultiplegenomes.RAST.CDS.3958 or Lelliottia_amnigena_S31_bc31__testmultiplegenomes.RAST.CDS.412 or Lelliottia_amnigena_S31_bc31__testmultiplegenomes.RAST.CDS.413 or Lelliottia_amnigena_S31_bc31__testmultiplegenomes.RAST.CDS.3956 or Lelliottia_amnigena_S31_bc31__testmultiplegenomes.RAST.CDS.808 or Lelliottia_amnigena_S31_bc31__testmultiplegenomes.RAST.CDS.3957) and (Lelliottia_amnigena_S31_bc31__testmultiplegenomes.RAST.CDS.409 or Lelliottia_amnigena_S31_bc31__testmultiplegenomes.RAST.CDS.3959 or Lelliottia_amnigena_S31_bc31__testmultiplegenomes.RAST.CDS.3960 or Lelliottia_amnigena_S31_bc31__testmultiplegenomes.RAST.CDS.408 or Lelliottia_amnigena_S31_bc31__testmultiplegenomes.RAST.CDS.807)

91. Aspartate-H+ symport
   L-Aspartate [extracellular_0] + H+ [extracellular_0] <=> L-Aspartate [cytosol_0] + H+ [cytosol_0]
   Genes: Lelliottia_amnigena_S31_bc31__testmultiplegenomes.RAST.CDS.1653 or Lelliottia_amnigena_S31_bc31__testmultiplegenomes.RAST.CDS.1653

92. L-asparate transport via proton symport (3 H)
   L-Aspartate [extracellular_0] + 3 H+ [extracellular_0] => L-Aspartate [cytosol_0] + 3 H+ [cytosol_0]
   Genes: (Lelliottia_amnigena_S31_bc31__testmultiplegenomes.RAST.CDS.7701 or Lelliottia_amnigena_S31_bc31__testmultiplegenomes.RAST.CDS.7702 or Lelliottia_amnigena_S31_bc31__testmultiplegenomes.RAST.CDS.7700 or Lelliottia_amnigena_S31_bc31__testmultiplegenomes.RAST.CDS.7699) or (Lelliottia_amnigena_S31_bc31__testmultiplegenomes.RAST.CDS.1577 or Lelliottia_amnigena_S31_bc31__testmultiplegenomes.RAST.CDS.1576 or Lelliottia_amnigena_S31_bc31__testmultiplegenomes.RAST.CDS.1578)

93. L-alanine transport in via proton symport
   L-Alanine [extracellular_0] + H+ [extracellular_0] <=> L-Alanine [cytosol_0] + H+ [cytosol_0]
   Genes: Lelliottia_amnigena_S31_bc31__testmultiplegenomes.RAST.CDS.1128

94. Gly-Cys ABC transporters, EC 3.A.1.5.-
   H2O [cytosol_0] + ATP [cytosol_0] + Gly-Cys [extracellular_0] => ADP [cytosol_0] + Phosphate [cytosol_0] + H+ [cytosol_0] + Gly-Cys [cytosol_0]
   Genes: (Lelliottia_amnigena_S31_bc31__testmultiplegenomes.RAST.CDS.8001 or Lelliottia_amnigena_S31_bc31__testmultiplegenomes.RAST.CDS.8003 or Lelliottia_amnigena_S31_bc31__testmultiplegenomes.RAST.CDS.8002) or (Lelliottia_amnigena_S31_bc31__testmultiplegenomes.RAST.CDS.8006 or Lelliottia_amnigena_S31_bc31__testmultiplegenomes.RAST.CDS.8005 or Lelliottia_amnigena_S31_bc31__testmultiplegenomes.RAST.CDS.8007 or Lelliottia_amnigena_S31_bc31__testmultiplegenomes.RAST.CDS.8004)

95. deoxyguanosine transport in via proton symport (periplasm)
   H+ [extracellular_0] + Deoxyguanosine [extracellular_0] <=> H+ [cytosol_0] + Deoxyguanosine [cytosol_0]
   Genes: Lelliottia_amnigena_S31_bc31__testmultiplegenomes.RAST.CDS.3471

96. putrescine transport via ABC system, EC 3.6.3.31
   H2O [cytosol_0] + ATP [cytosol_0] + Putrescine [extracellular_0] => ADP [cytosol_0] + Phosphate [cytosol_0] + H+ [cytosol_0] + Putrescine [cytosol_0]
   Genes: (Lelliottia_amnigena_S31_bc31__testmultiplegenomes.RAST.CDS.4685 and (Lelliottia_amnigena_S31_bc31__testmultiplegenomes.RAST.CDS.5934 or Lelliottia_amnigena_S31_bc31__testmultiplegenomes.RAST.CDS.5932 or Lelliottia_amnigena_S31_bc31__testmultiplegenomes.RAST.CDS.5935 or Lelliottia_amnigena_S31_bc31__testmultiplegenomes.RAST.CDS.5933) and (Lelliottia_amnigena_S31_bc31__testmultiplegenomes.RAST.CDS.5930 or Lelliottia_amnigena_S31_bc31__testmultiplegenomes.RAST.CDS.5929 or Lelliottia_amnigena_S31_bc31__testmultiplegenomes.RAST.CDS.5931) and Lelliottia_amnigena_S31_bc31__testmultiplegenomes.RAST.CDS.5928) or Lelliottia_amnigena_S31_bc31__testmultiplegenomes.RAST.CDS.4305 or Lelliottia_amnigena_S31_bc31__testmultiplegenomes.RAST.CDS.4306 or (Lelliottia_amnigena_S31_bc31__testmultiplegenomes.RAST.CDS.5939 or Lelliottia_amnigena_S31_bc31__testmultiplegenomes.RAST.CDS.5938 or Lelliottia_amnigena_S31_bc31__testmultiplegenomes.RAST.CDS.5936 or Lelliottia_amnigena_S31_bc31__testmultiplegenomes.RAST.CDS.5937) or (Lelliottia_amnigena_S31_bc31__testmultiplegenomes.RAST.CDS.4301 or Lelliottia_amnigena_S31_bc31__testmultiplegenomes.RAST.CDS.4300 or Lelliottia_amnigena_S31_bc31__testmultiplegenomes.RAST.CDS.4302) or (Lelliottia_amnigena_S31_bc31__testmultiplegenomes.RAST.CDS.4303 or Lelliottia_amnigena_S31_bc31__testmultiplegenomes.RAST.CDS.4304)

97. D glucuronate transport via proton symport reversible, EC 2.A.1.14.-
   H+ [extracellular_0] + Glucuronate [extracellular_0] <=> H+ [cytosol_0] + Glucuronate [cytosol_0]
   Genes: Lelliottia_amnigena_S31_bc31__testmultiplegenomes.RAST.CDS.6021 or Lelliottia_amnigena_S31_bc31__testmultiplegenomes.RAST.CDS.3206 or Lelliottia_amnigena_S31_bc31__testmultiplegenomes.RAST.CDS.6020

98. Xanthine ion-coupled transport, EC 2.A.40.-.-
   H+ [extracellular_0] + XAN [extracellular_0] <=> H+ [cytosol_0] + XAN [cytosol_0]
   Genes: (Lelliottia_amnigena_S31_bc31__testmultiplegenomes.RAST.CDS.2018 or Lelliottia_amnigena_S31_bc31__testmultiplegenomes.RAST.CDS.2019) or (Lelliottia_amnigena_S31_bc31__testmultiplegenomes.RAST.CDS.2018 or Lelliottia_amnigena_S31_bc31__testmultiplegenomes.RAST.CDS.2019)

99. L-asparagine transport in via proton symport
   H+ [extracellular_0] + L-Asparagine [extracellular_0] <=> H+ [cytosol_0] + L-Asparagine [cytosol_0]
   Genes: Lelliottia_amnigena_S31_bc31__testmultiplegenomes.RAST.CDS.4732

100. 3-phenylpropionate transport via proton symport, reversible (periplasm)
   H+ [extracellular_0] + Phenylpropanoate [extracellular_0] <=> H+ [cytosol_0] + Phenylpropanoate [cytosol_0]
   Genes: Lelliottia_amnigena_S31_bc31__testmultiplegenomes.RAST.CDS.6687 or Lelliottia_amnigena_S31_bc31__testmultiplegenomes.RAST.CDS.6688

101. deoxyinosine transport in via proton symport (periplasm)
   H+ [extracellular_0] + Deoxyinosine [extracellular_0] <=> H+ [cytosol_0] + Deoxyinosine [cytosol_0]
   Genes: Lelliottia_amnigena_S31_bc31__testmultiplegenomes.RAST.CDS.3471

102. L arabinose transport via ABC system
   H2O [cytosol_0] + ATP [cytosol_0] + L-Arabinose [extracellular_0] => ADP [cytosol_0] + Phosphate [cytosol_0] + H+ [cytosol_0] + L-Arabinose [cytosol_0]
   Genes: Lelliottia_amnigena_S31_bc31__testmultiplegenomes.RAST.CDS.7708 or (Lelliottia_amnigena_S31_bc31__testmultiplegenomes.RAST.CDS.7709 or Lelliottia_amnigena_S31_bc31__testmultiplegenomes.RAST.CDS.7710) or Lelliottia_amnigena_S31_bc31__testmultiplegenomes.RAST.CDS.7711

103. ATP phosphohydrolase disaccharide importing, EC 3.6.3.18
   H2O [cytosol_0] + ATP [cytosol_0] + Amylotriose [extracellular_0] => ADP [cytosol_0] + Phosphate [cytosol_0] + H+ [cytosol_0] + Amylotriose [cytosol_0]
   Genes: (Lelliottia_amnigena_S31_bc31__testmultiplegenomes.RAST.CDS.1704 or Lelliottia_amnigena_S31_bc31__testmultiplegenomes.RAST.CDS.1705) or (Lelliottia_amnigena_S31_bc31__testmultiplegenomes.RAST.CDS.1706 or Lelliottia_amnigena_S31_bc31__testmultiplegenomes.RAST.CDS.1707)

104. D galacturonate transport via proton symport reversible, EC 2.A.1.14.-
   H+ [extracellular_0] + D-Galacturonate [extracellular_0] <=> H+ [cytosol_0] + D-Galacturonate [cytosol_0]
   Genes: Lelliottia_amnigena_S31_bc31__testmultiplegenomes.RAST.CDS.6020 or Lelliottia_amnigena_S31_bc31__testmultiplegenomes.RAST.CDS.6021 or Lelliottia_amnigena_S31_bc31__testmultiplegenomes.RAST.CDS.3206

105. D alanine transport via proton symport, EC 2.A.3.1.-
   H+ [extracellular_0] + D-Alanine [extracellular_0] <=> H+ [cytosol_0] + D-Alanine [cytosol_0]
   Genes: Lelliottia_amnigena_S31_bc31__testmultiplegenomes.RAST.CDS.1470 or Lelliottia_amnigena_S31_bc31__testmultiplegenomes.RAST.CDS.1470

106. ATP phosphohydrolase polar amino acid importing, EC 3.6.3.21
   H2O [cytosol_0] + ATP [cytosol_0] + L-Aspartate [extracellular_0] => ADP [cytosol_0] + Phosphate [cytosol_0] + L-Aspartate [cytosol_0] + H+ [cytosol_0]
   Genes: (Lelliottia_amnigena_S31_bc31__testmultiplegenomes.RAST.CDS.125 or Lelliottia_amnigena_S31_bc31__testmultiplegenomes.RAST.CDS.124) or Lelliottia_amnigena_S31_bc31__testmultiplegenomes.RAST.CDS.122 or Lelliottia_amnigena_S31_bc31__testmultiplegenomes.RAST.CDS.123 or (Lelliottia_amnigena_S31_bc31__testmultiplegenomes.RAST.CDS.121 or Lelliottia_amnigena_S31_bc31__testmultiplegenomes.RAST.CDS.119 or Lelliottia_amnigena_S31_bc31__testmultiplegenomes.RAST.CDS.120 or Lelliottia_amnigena_S31_bc31__testmultiplegenomes.RAST.CDS.118)

107. D-galactonate transport via proton symport (periplasm)
   H+ [extracellular_0] + D-Galactonate [extracellular_0] <=> H+ [cytosol_0] + D-Galactonate [cytosol_0]
   Genes: Lelliottia_amnigena_S31_bc31__testmultiplegenomes.RAST.CDS.5191 or Lelliottia_amnigena_S31_bc31__testmultiplegenomes.RAST.CDS.2139 or Lelliottia_amnigena_S31_bc31__testmultiplegenomes.RAST.CDS.2138

108. K plus importing ATPase, EC 3.6.3.10, 3.6.3.12, 7.2.2.d
   H2O [cytosol_0] + ATP [cytosol_0] + K+ [extracellular_0] => ADP [cytosol_0] + Phosphate [cytosol_0] + H+ [cytosol_0] + K+ [cytosol_0]
   Genes: (Lelliottia_amnigena_S31_bc31__testmultiplegenomes.RAST.CDS.63 or Lelliottia_amnigena_S31_bc31__testmultiplegenomes.RAST.CDS.62) or Lelliottia_amnigena_S31_bc31__testmultiplegenomes.RAST.CDS.64 or (Lelliottia_amnigena_S31_bc31__testmultiplegenomes.RAST.CDS.61 or Lelliottia_amnigena_S31_bc31__testmultiplegenomes.RAST.CDS.60)

109. iron (II) transport via diffusion (extracellular to periplasm)
   Fe2+ [cytosol_0] <=> Fe2+ [extracellular_0]
   Genes: Lelliottia_amnigena_S31_bc31__testmultiplegenomes.RAST.CDS.5626 or (Lelliottia_amnigena_S31_bc31__testmultiplegenomes.RAST.CDS.2772 or Lelliottia_amnigena_S31_bc31__testmultiplegenomes.RAST.CDS.2773)

110. Maltose-ABC transport, EC 3.6.3.18, 3.6.3.19, 3.A.1.1.-
   H2O [cytosol_0] + ATP [cytosol_0] + Maltose [extracellular_0] => ADP [cytosol_0] + Phosphate [cytosol_0] + H+ [cytosol_0] + Maltose [cytosol_0]
   Genes: (Lelliottia_amnigena_S31_bc31__testmultiplegenomes.RAST.CDS.1708 or Lelliottia_amnigena_S31_bc31__testmultiplegenomes.RAST.CDS.1709) or (Lelliottia_amnigena_S31_bc31__testmultiplegenomes.RAST.CDS.703 or Lelliottia_amnigena_S31_bc31__testmultiplegenomes.RAST.CDS.701 or Lelliottia_amnigena_S31_bc31__testmultiplegenomes.RAST.CDS.702 or Lelliottia_amnigena_S31_bc31__testmultiplegenomes.RAST.CDS.704 or Lelliottia_amnigena_S31_bc31__testmultiplegenomes.RAST.CDS.3605) or (Lelliottia_amnigena_S31_bc31__testmultiplegenomes.RAST.CDS.1705 or Lelliottia_amnigena_S31_bc31__testmultiplegenomes.RAST.CDS.1704) or (Lelliottia_amnigena_S31_bc31__testmultiplegenomes.RAST.CDS.1711 or Lelliottia_amnigena_S31_bc31__testmultiplegenomes.RAST.CDS.1710 or Lelliottia_amnigena_S31_bc31__testmultiplegenomes.RAST.CDS.1712) or (Lelliottia_amnigena_S31_bc31__testmultiplegenomes.RAST.CDS.703 or Lelliottia_amnigena_S31_bc31__testmultiplegenomes.RAST.CDS.3606 or Lelliottia_amnigena_S31_bc31__testmultiplegenomes.RAST.CDS.701 or Lelliottia_amnigena_S31_bc31__testmultiplegenomes.RAST.CDS.702 or Lelliottia_amnigena_S31_bc31__testmultiplegenomes.RAST.CDS.704) or (Lelliottia_amnigena_S31_bc31__testmultiplegenomes.RAST.CDS.1706 or Lelliottia_amnigena_S31_bc31__testmultiplegenomes.RAST.CDS.1707) or Lelliottia_amnigena_S31_bc31__testmultiplegenomes.RAST.CDS.1713

111. Isethionate transport via ABC system
   H2O [cytosol_0] + ATP [cytosol_0] + Isethionate [extracellular_0] => ADP [cytosol_0] + Phosphate [cytosol_0] + H+ [cytosol_0] + Isethionate [cytosol_0]
   Genes: Lelliottia_amnigena_S31_bc31__testmultiplegenomes.RAST.CDS.5750 or (Lelliottia_amnigena_S31_bc31__testmultiplegenomes.RAST.CDS.5753 or Lelliottia_amnigena_S31_bc31__testmultiplegenomes.RAST.CDS.5754)

112. butanesulfonate transport via ABC system
   H2O [cytosol_0] + ATP [cytosol_0] + butanesulfonate [extracellular_0] => ADP [cytosol_0] + Phosphate [cytosol_0] + H+ [cytosol_0] + butanesulfonate [cytosol_0]
   Genes: Lelliottia_amnigena_S31_bc31__testmultiplegenomes.RAST.CDS.5750 or (Lelliottia_amnigena_S31_bc31__testmultiplegenomes.RAST.CDS.5753 or Lelliottia_amnigena_S31_bc31__testmultiplegenomes.RAST.CDS.5754)

113. Glycine betaine transport via ABC system, EC 3.A.1.12.-
   H2O [cytosol_0] + ATP [cytosol_0] + BET [extracellular_0] => ADP [cytosol_0] + Phosphate [cytosol_0] + H+ [cytosol_0] + BET [cytosol_0]
   Genes: (Lelliottia_amnigena_S31_bc31__testmultiplegenomes.RAST.CDS.7228 or Lelliottia_amnigena_S31_bc31__testmultiplegenomes.RAST.CDS.7227) or (Lelliottia_amnigena_S31_bc31__testmultiplegenomes.RAST.CDS.7226 or Lelliottia_amnigena_S31_bc31__testmultiplegenomes.RAST.CDS.7225 or Lelliottia_amnigena_S31_bc31__testmultiplegenomes.RAST.CDS.7224 or Lelliottia_amnigena_S31_bc31__testmultiplegenomes.RAST.CDS.7223) or (Lelliottia_amnigena_S31_bc31__testmultiplegenomes.RAST.CDS.7221 or Lelliottia_amnigena_S31_bc31__testmultiplegenomes.RAST.CDS.7222) or Lelliottia_amnigena_S31_bc31__testmultiplegenomes.RAST.CDS.6383 or (Lelliottia_amnigena_S31_bc31__testmultiplegenomes.RAST.CDS.6379 or Lelliottia_amnigena_S31_bc31__testmultiplegenomes.RAST.CDS.6350 or Lelliottia_amnigena_S31_bc31__testmultiplegenomes.RAST.CDS.6377 or Lelliottia_amnigena_S31_bc31__testmultiplegenomes.RAST.CDS.6351 or Lelliottia_amnigena_S31_bc31__testmultiplegenomes.RAST.CDS.6378 or Lelliottia_amnigena_S31_bc31__testmultiplegenomes.RAST.CDS.6352) or (Lelliottia_amnigena_S31_bc31__testmultiplegenomes.RAST.CDS.6386 or Lelliottia_amnigena_S31_bc31__testmultiplegenomes.RAST.CDS.6347 or Lelliottia_amnigena_S31_bc31__testmultiplegenomes.RAST.CDS.6385 or Lelliottia_amnigena_S31_bc31__testmultiplegenomes.RAST.CDS.6387) or (Lelliottia_amnigena_S31_bc31__testmultiplegenomes.RAST.CDS.6349 or Lelliottia_amnigena_S31_bc31__testmultiplegenomes.RAST.CDS.6348) or Lelliottia_amnigena_S31_bc31__testmultiplegenomes.RAST.CDS.7229

114. Glycine betaine transport via proton symport reversible, EC 2.A.1.6.-
   H+ [extracellular_0] + BET [extracellular_0] <=> H+ [cytosol_0] + BET [cytosol_0]
   Genes: Lelliottia_amnigena_S31_bc31__testmultiplegenomes.RAST.CDS.1122 or Lelliottia_amnigena_S31_bc31__testmultiplegenomes.RAST.CDS.1601 or Lelliottia_amnigena_S31_bc31__testmultiplegenomes.RAST.CDS.1599 or Lelliottia_amnigena_S31_bc31__testmultiplegenomes.RAST.CDS.1600 or Lelliottia_amnigena_S31_bc31__testmultiplegenomes.RAST.CDS.1123

115. L-tryptophan transport in via proton symport, EC 2.A.3.1.-
   L-Tryptophan [extracellular_0] + H+ [extracellular_0] <=> L-Tryptophan [cytosol_0] + H+ [cytosol_0]
   Genes: (Lelliottia_amnigena_S31_bc31__testmultiplegenomes.RAST.CDS.3115 or Lelliottia_amnigena_S31_bc31__testmultiplegenomes.RAST.CDS.3114) or (Lelliottia_amnigena_S31_bc31__testmultiplegenomes.RAST.CDS.938 or Lelliottia_amnigena_S31_bc31__testmultiplegenomes.RAST.CDS.939)

116. sulfate transporting ATPase, EC 3.6.3.25
   H2O [cytosol_0] + ATP [cytosol_0] + Sulfate [extracellular_0] => ADP [cytosol_0] + Phosphate [cytosol_0] + Sulfate [cytosol_0] + H+ [cytosol_0]
   Genes: (Lelliottia_amnigena_S31_bc31__testmultiplegenomes.RAST.CDS.6824 and (Lelliottia_amnigena_S31_bc31__testmultiplegenomes.RAST.CDS.6818 or Lelliottia_amnigena_S31_bc31__testmultiplegenomes.RAST.CDS.6819 or Lelliottia_amnigena_S31_bc31__testmultiplegenomes.RAST.CDS.6820) and (Lelliottia_amnigena_S31_bc31__testmultiplegenomes.RAST.CDS.6823 or Lelliottia_amnigena_S31_bc31__testmultiplegenomes.RAST.CDS.6822) and Lelliottia_amnigena_S31_bc31__testmultiplegenomes.RAST.CDS.6821) or Lelliottia_amnigena_S31_bc31__testmultiplegenomes.RAST.CDS.6840

117. ATP phosphohydrolase ferric ion transporting, EC 3.6.3.30, 7.2.2.e
   H2O [cytosol_0] + ATP [cytosol_0] + fe3 [extracellular_0] => ADP [cytosol_0] + Phosphate [cytosol_0] + H+ [cytosol_0] + fe3 [cytosol_0]
   Genes: unknown gene

118. Tetradecanoate transport via proton symport
   H+ [extracellular_0] + Myristic acid [extracellular_0] <=> H+ [cytosol_0] + Myristic acid [cytosol_0]
   Genes: Lelliottia_amnigena_S31_bc31__testmultiplegenomes.RAST.CDS.4978 or Lelliottia_amnigena_S31_bc31__testmultiplegenomes.RAST.CDS.6905 or Lelliottia_amnigena_S31_bc31__testmultiplegenomes.RAST.CDS.4976 or Lelliottia_amnigena_S31_bc31__testmultiplegenomes.RAST.CDS.6904

119. D glucarate transport via proton symport reversible, EC 2.A.3.1.-
   H+ [extracellular_0] + D-Glucarate [extracellular_0] <=> H+ [cytosol_0] + D-Glucarate [cytosol_0]
   Genes: Lelliottia_amnigena_S31_bc31__testmultiplegenomes.RAST.CDS.3680 or Lelliottia_amnigena_S31_bc31__testmultiplegenomes.RAST.CDS.3168 or Lelliottia_amnigena_S31_bc31__testmultiplegenomes.RAST.CDS.3169

120. phosphonate transporting ATPase, EC 3.6.3.28, 7.3.2.2
   H2O [cytosol_0] + ATP [cytosol_0] + Phosphonate [extracellular_0] => ADP [cytosol_0] + Phosphate [cytosol_0] + H+ [cytosol_0] + Phosphonate [cytosol_0]
   Genes: (Lelliottia_amnigena_S31_bc31__testmultiplegenomes.RAST.CDS.1610 or Lelliottia_amnigena_S31_bc31__testmultiplegenomes.RAST.CDS.1611) or (Lelliottia_amnigena_S31_bc31__testmultiplegenomes.RAST.CDS.1613 or Lelliottia_amnigena_S31_bc31__testmultiplegenomes.RAST.CDS.1612) or (Lelliottia_amnigena_S31_bc31__testmultiplegenomes.RAST.CDS.1614 or Lelliottia_amnigena_S31_bc31__testmultiplegenomes.RAST.CDS.1615)

121. manganese transport in via proton symport, EC 2.A.55.-.-
   Mn2+ [extracellular_0] + H+ [extracellular_0] => Mn2+ [cytosol_0] + H+ [cytosol_0]
   Genes: Lelliottia_amnigena_S31_bc31__testmultiplegenomes.RAST.CDS.6867 or Lelliottia_amnigena_S31_bc31__testmultiplegenomes.RAST.CDS.6870 or Lelliottia_amnigena_S31_bc31__testmultiplegenomes.RAST.CDS.6869 or Lelliottia_amnigena_S31_bc31__testmultiplegenomes.RAST.CDS.6868

122. Guanosine ion-coupled transport
   H+ [extracellular_0] + Guanosine [extracellular_0] <=> H+ [cytosol_0] + Guanosine [cytosol_0]
   Genes: Lelliottia_amnigena_S31_bc31__testmultiplegenomes.RAST.CDS.3471

123. L-methionine S-oxide transport via ABC system
   H2O [cytosol_0] + ATP [cytosol_0] + L-Methionine S-oxide [extracellular_0] => ADP [cytosol_0] + Phosphate [cytosol_0] + H+ [cytosol_0] + L-Methionine S-oxide [cytosol_0]
   Genes: (Lelliottia_amnigena_S31_bc31__testmultiplegenomes.RAST.CDS.3956 or Lelliottia_amnigena_S31_bc31__testmultiplegenomes.RAST.CDS.808 or Lelliottia_amnigena_S31_bc31__testmultiplegenomes.RAST.CDS.3957 or Lelliottia_amnigena_S31_bc31__testmultiplegenomes.RAST.CDS.3958 or Lelliottia_amnigena_S31_bc31__testmultiplegenomes.RAST.CDS.412 or Lelliottia_amnigena_S31_bc31__testmultiplegenomes.RAST.CDS.413) and (Lelliottia_amnigena_S31_bc31__testmultiplegenomes.RAST.CDS.807 or Lelliottia_amnigena_S31_bc31__testmultiplegenomes.RAST.CDS.408 or Lelliottia_amnigena_S31_bc31__testmultiplegenomes.RAST.CDS.409 or Lelliottia_amnigena_S31_bc31__testmultiplegenomes.RAST.CDS.3959 or Lelliottia_amnigena_S31_bc31__testmultiplegenomes.RAST.CDS.3960)

124. chloride (Cl-1) transport via diffusion (extracellular to periplasm)
   Cl- [cytosol_0] <=> Cl- [extracellular_0]
   Genes: (Lelliottia_amnigena_S31_bc31__testmultiplegenomes.RAST.CDS.1115 or Lelliottia_amnigena_S31_bc31__testmultiplegenomes.RAST.CDS.2484 or Lelliottia_amnigena_S31_bc31__testmultiplegenomes.RAST.CDS.1116 or Lelliottia_amnigena_S31_bc31__testmultiplegenomes.RAST.CDS.6879 or Lelliottia_amnigena_S31_bc31__testmultiplegenomes.RAST.CDS.6878) or (Lelliottia_amnigena_S31_bc31__testmultiplegenomes.RAST.CDS.1115 or Lelliottia_amnigena_S31_bc31__testmultiplegenomes.RAST.CDS.6878 or Lelliottia_amnigena_S31_bc31__testmultiplegenomes.RAST.CDS.6879 or Lelliottia_amnigena_S31_bc31__testmultiplegenomes.RAST.CDS.1116 or Lelliottia_amnigena_S31_bc31__testmultiplegenomes.RAST.CDS.2484)